Pathway: trehalose degradation pathway
Species: Mus musculus
Database: Rat Genome Database Pathway Ontology annotations
Description: Those metabolic reactions involved in the degradation of trehalose. While the synthesis of trehalose does not take place in vertebrates, the catabolic route of its metabolism does occur.
Identifier: PW:0001300
Parent terms: is a trehalose metabolic pathway
Evidence codes: ISO sequence orthology

Genes annotated directly: ISO from SMPDB (13):
- Atp1a4 (ATPase, Na+/K+ transporting, alpha 4 polypeptide)
- Fxyd2 (FXYD domain-containing ion transport regulator 2)
- Atp1b4 (ATPase Na+/K+ transporting, beta 4 polypeptide)
- Atp1a3 (ATPase, Na+/K+ transporting, alpha 3 polypeptide)
- Gck (glucokinase)
- Treh (trehalase (brush-border membrane glycoprotein))
- Atp1b1 (ATPase, Na+/K+ transporting, beta 1 polypeptide)
- Slc2a2 (solute carrier family 2 (facilitated glucose transporter), member 2)
- Atp1a2 (ATPase, Na+/K+ transporting, alpha 2 polypeptide)
- Atp1a1 (ATPase, Na+/K+ transporting, alpha 1 polypeptide)
- Atp1b3 (ATPase, Na+/K+ transporting, beta 3 polypeptide)
- Atp1b2 (ATPase, Na+/K+ transporting, beta 2 polypeptide)
- Slc5a1 (solute carrier family 5 (sodium/glucose cotransporter), member 1)
